UDP-N-acetyl-alpha-D-glucosamine biosynthesis in Xiphophorus maculatus

Class: Nucleotide-sugar biosynthesis. Proteins placed by automatic annotation (unreviewed entries).

Sub-pathway: N-acetyl-alpha-D-glucosamine 1-phosphate from alpha-D-glucosamine 6-phosphate (route I)
Step 1 of 2: glucosamine-phosphate N-acetyltransferase (EC 2.3.1.4). Genes: ENSXMAG00000024117.1 (A0A3B5PR99)
  D-glucosamine 6-phosphate + acetyl-CoA = N-acetyl-D-glucosamine 6-phosphate + CoA + H(+) [RHEA:10292]
Step 2 of 2: phosphoacetylglucosamine mutase (EC 5.4.2.3). Genes: ENSXMAG00000007222.2 (M3ZYH4)
  N-acetyl-alpha-D-glucosamine 1-phosphate = N-acetyl-D-glucosamine 6-phosphate [RHEA:23804]

Sub-pathway: alpha-D-glucosamine 6-phosphate from D-fructose 6-phosphate
Step 1 of 1: glutamine--fructose-6-phosphate transaminase (isomerizing) (EC 2.6.1.16). Genes: ENSXMAG00000001813.2 (M3ZHX5), ENSXMAG00000008775.2 (M4A2X4)
  D-fructose 6-phosphate + L-glutamine = D-glucosamine 6-phosphate + L-glutamate [RHEA:13237]
